One subsystem of AGORA2 Citrobacter youngae ATCC 29220, a genome-scale metabolic model of Citrobacter youngae ATCC 29220, version 2.01: 1080 reactions (part 3 of 6).

- Cytidine [extracellular space] <=> Cytidine [periplasm]. Cytidine diffusion extracellular to periplasm, no gene assigned.
- Cytidine [periplasm] + H+ [periplasm] <=> Cytidine [cytosol] + H+ [cytosol]. Cytidine Transport in via Proton Symport, Reversible, periplasmatic, no gene assigned.
- Clonazepam [extracellular space] <=> Clonazepam [periplasm]. Clonazepam diffusion extracellular to periplasm, no gene assigned.
- Deaminated Amiodarone Glucuronide (M14) [extracellular space] <=> Deaminated Amiodarone Glucuronide (M14) [periplasm]. Deaminated Amiodarone Glucuronide (M14) diffusion extracellular to periplasm, no gene assigned.
- Deaminated Amiodarone Glucuronide (M14) [periplasm] + H+ [periplasm] => Deaminated Amiodarone Glucuronide (M14) [cytosol] + H+ [cytosol]. Glucuronate transport in via proton symport Deaminated Amiodarone Glucuronide (M14), periplasmatic, no gene assigned.
- Deaminated Amiodarone (M5) [cytosol] => Deaminated Amiodarone (M5) [periplasm]. beta-glucuronidase reaction product export Deaminated Amiodarone (M5), periplasmatic, no gene assigned.
- Deaminated Amiodarone (M5) [extracellular space] <=> Deaminated Amiodarone (M5) [periplasm]. Deaminated Amiodarone (M5) diffusion extracellular to periplasm, no gene assigned.
- 2-deoxyadenosine [extracellular space] <=> 2-deoxyadenosine [periplasm]. 2-deoxyadenosine diffusion extracellular to periplasm, no gene assigned.
- 2-deoxyadenosine [periplasm] + H+ [periplasm] <=> 2-deoxyadenosine [cytosol] + H+ [cytosol]. deoxyadenosine transport in via proton symport reversible, periplasmatic, no gene assigned.
- Diclofenac Acyl Glucuronide [extracellular space] <=> Diclofenac Acyl Glucuronide [periplasm]. Diclofenac Acyl Glucuronide diffusion extracellular to periplasm, no gene assigned.
- Diclofenac Acyl Glucuronide [periplasm] + H+ [periplasm] => Diclofenac Acyl Glucuronide [cytosol] + H+ [cytosol]. Glucuronate transport in via proton symport Diclofenac Acyl Glucuronide, periplasmatic, no gene assigned.
- Diclofenac [cytosol] => Diclofenac [periplasm]. beta-glucuronidase reaction product export Diclofenac, periplasmatic, no gene assigned.
- Diclofenac [extracellular space] <=> Diclofenac [periplasm]. Diclofenac diffusion extracellular to periplasm, no gene assigned.
- Deoxycytidine [extracellular space] <=> Deoxycytidine [periplasm]. Deoxycytidine diffusion extracellular to periplasm, no gene assigned.
- Deoxycytidine [periplasm] + H+ [periplasm] <=> Deoxycytidine [cytosol] + H+ [cytosol]. deoxycytidine transport in via proton symport reversible, periplasmatic, no gene assigned.
- Di-N-Desethylamiodarone Glucuronide Conjugate (DDEA_Glc) [extracellular space] <=> Di-N-Desethylamiodarone Glucuronide Conjugate (DDEA_Glc) [periplasm]. Di-N-Desethylamiodarone Glucuronide Conjugate (DDEA_Glc)  diffusion extracellular to periplasm, no gene assigned.
- Di-N-Desethylamiodarone Glucuronide Conjugate (DDEA_Glc) [periplasm] + H+ [periplasm] => Di-N-Desethylamiodarone Glucuronide Conjugate (DDEA_Glc) [cytosol] + H+ [cytosol]. Glucuronate transport in via proton symport Di-N-Desethylamiodarone Glucuronide Conjugate (DDEA_Glc), periplasmatic, no gene assigned.
- Di-N-Desethylamiodarone (DDEA) [cytosol] => Di-N-Desethylamiodarone (DDEA) [periplasm]. beta-glucuronidase reaction product export Di-N-Desethylamiodarone (DDEA), periplasmatic, no gene assigned.
- Di-N-Desethylamiodarone (DDEA) [extracellular space] <=> Di-N-Desethylamiodarone (DDEA) [periplasm]. Di-N-Desethylamiodarone (DDEA)  diffusion extracellular to periplasm, no gene assigned.
- Desmethylastemozole Glucuronide [extracellular space] <=> Desmethylastemozole Glucuronide [periplasm]. Desmethylastemozole Glucuronide diffusion extracellular to periplasm, no gene assigned.
- Desmethylastemozole Glucuronide [periplasm] + H+ [periplasm] => Desmethylastemozole Glucuronide [cytosol] + H+ [cytosol]. Glucuronate transport in via proton symport Desmethylastemozole Glucuronide, periplasmatic, no gene assigned.
- Desmethylastemizole [cytosol] => Desmethylastemizole [periplasm]. beta-glucuronidase reaction product export Desmethylastemizole, periplasmatic, no gene assigned.
- Desmethylastemizole [extracellular space] <=> Desmethylastemizole [periplasm]. Desmethylastemizole diffusion extracellular to periplasm, no gene assigned.
- Gemcitabine [extracellular space] <=> Gemcitabine [periplasm]. Gemcitabine diffusion extracellular to periplasm, no gene assigned.
- Gemcitabine + H2O + H+ => 2,2-Difluorodeoxyuridine + Ammonium in the periplasm. Cytidine Deaminase (Gemcitabine), periplasmatic, no gene assigned.
- 2,2-Difluorodeoxyuridine [extracellular space] <=> 2,2-Difluorodeoxyuridine [periplasm]. 2,2-Difluorodeoxyuridine diffusion extracellular to periplasm, no gene assigned.
- Deoxyguanosine [extracellular space] <=> Deoxyguanosine [periplasm]. Deoxyguanosine diffusion extracellular to periplasm, no gene assigned.
- Deoxyguanosine [periplasm] + H+ [periplasm] => Deoxyguanosine [cytosol] + H+ [cytosol]. deoxyguanosine transport in via proton symport, periplasmatic, no gene assigned.
- 5,6-Dihydro-5-fluorouracil [extracellular space] <=> 5,6-Dihydro-5-fluorouracil [periplasm]. 5,6-Dihydro-5-fluorouracil diffusion extracellular to periplasm, no gene assigned.
- 5,6-Dihydro-5-fluorouracil [periplasm] <=> 5,6-Dihydro-5-fluorouracil [cytosol]. 5,6-Dihydro 5-Fluoro Uracil Transport via Faciliated Diffusion, periplasmatic, no gene assigned.
- 2,3-dihydroxicinnamic acid [extracellular space] <=> 2,3-dihydroxicinnamic acid [periplasm]. 2,3-dihydroxicinnamic acid diffusion extracellular to periplasm, no gene assigned.
- 2,3-dihydroxicinnamic acid [periplasm] + H+ [periplasm] <=> 2,3-dihydroxicinnamic acid [cytosol] + H+ [cytosol]. 2,3-dihydroxicinnamic acid transport in via proton symport reversible, periplasmatic, no gene assigned.
- 3-(2,3-Dihydroxyphenyl)propanoate [extracellular space] <=> 3-(2,3-Dihydroxyphenyl)propanoate [periplasm]. 3-(2,3-Dihydroxyphenyl)propanoate diffusion extracellular to periplasm, no gene assigned.
- 3-(2,3-Dihydroxyphenyl)propanoate [periplasm] + H+ [periplasm] <=> 3-(2,3-Dihydroxyphenyl)propanoate [cytosol] + H+ [cytosol]. 3-(2,3-Dihydroxyphenyl)propanoate transport in via proton symport reversible, periplasmatic, no gene assigned.
- Digoxin 16-Glucuronide [extracellular space] <=> Digoxin 16-Glucuronide [periplasm]. Digoxin 16-Glucuronide diffusion extracellular to periplasm, no gene assigned.
- Digoxin 16-Glucuronide [periplasm] + H+ [periplasm] => Digoxin 16-Glucuronide [cytosol] + H+ [cytosol]. Glucuronate transport in via proton symport Digoxin 16-Glucuronide, periplasmatic, no gene assigned.
- Digoxin [cytosol] => Digoxin [periplasm]. beta-glucuronidase reaction product export Digoxin, periplasmatic, no gene assigned.
- Digoxin [extracellular space] <=> Digoxin [periplasm]. Digoxin diffusion extracellular to periplasm, no gene assigned.
- Deoxyinosine [extracellular space] <=> Deoxyinosine [periplasm]. Deoxyinosine diffusion extracellular to periplasm, no gene assigned.
- Deoxyinosine [periplasm] + H+ [periplasm] => Deoxyinosine [cytosol] + H+ [cytosol]. deoxyinosine transport in via proton symport, periplasmatic, no gene assigned.
- Deleobuvir Glucuronide [extracellular space] <=> Deleobuvir Glucuronide [periplasm]. Deleobuvir Glucuronide diffusion extracellular to periplasm, no gene assigned.
- Deleobuvir Glucuronide [periplasm] + H+ [periplasm] => Deleobuvir Glucuronide [cytosol] + H+ [cytosol]. Glucuronate transport in via proton symport Deleobuvir Glucuronide, periplasmatic, no gene assigned.
- Deleobuvir [cytosol] => Deleobuvir [periplasm]. beta-glucuronidase reaction product export Deleobuvir, periplasmatic, no gene assigned.
- Deleobuvir [extracellular space] <=> Deleobuvir [periplasm]. Deleobuvir diffusion extracellular to periplasm, no gene assigned.
- Dimethyl sulfoxide [extracellular space] <=> Dimethyl sulfoxide [periplasm]. Dimethyl sulfoxide diffusion extracellular to periplasm, no gene assigned.
- Dimethyl sulfide [extracellular space] <=> Dimethyl sulfide [periplasm]. Dimethyl sulfide diffusion extracellular to periplasm, no gene assigned.
- 5-O-Desmethyl Donepezil [cytosol] => 5-O-Desmethyl Donepezil [periplasm]. beta-glucuronidase reaction product export 5-O-Desmethyl Donepezil, periplasmatic, no gene assigned.
- 5-O-Desmethyl Donepezil [extracellular space] <=> 5-O-Desmethyl Donepezil [periplasm]. 5-O-Desmethyl Donepezil diffusion extracellular to periplasm, no gene assigned.
- 6-O-Desmethyldonepezil [cytosol] => 6-O-Desmethyldonepezil [periplasm]. beta-glucuronidase reaction product export 6-O-Desmethyldonepezil, periplasmatic, no gene assigned.
- 6-O-Desmethyldonepezil [extracellular space] <=> 6-O-Desmethyldonepezil [periplasm]. 6-O-Desmethyldonepezil diffusion extracellular to periplasm, no gene assigned.
- Donepezil Metabolite M11 [extracellular space] <=> Donepezil Metabolite M11 [periplasm]. Donepezil Metabolite M11 diffusion extracellular to periplasm, no gene assigned.
- Donepezil Metabolite M11 [periplasm] + H+ [periplasm] => Donepezil Metabolite M11 [cytosol] + H+ [cytosol]. Glucuronate transport in via proton symport Donepezil Metabolite M11, periplasmatic, no gene assigned.
- Donepezil Metabolite M12 [extracellular space] <=> Donepezil Metabolite M12 [periplasm]. Donepezil Metabolite M12 diffusion extracellular to periplasm, no gene assigned.
- Donepezil Metabolite M12 [periplasm] + H+ [periplasm] => Donepezil Metabolite M12 [cytosol] + H+ [cytosol]. Glucuronate transport in via proton symport Donepezil Metabolite M12, periplasmatic, no gene assigned.
- Donepezil Metabolite M13 [extracellular space] <=> Donepezil Metabolite M13 [periplasm]. Donepezil Metabolite M13 diffusion extracellular to periplasm, no gene assigned.
- Donepezil Metabolite M13 [periplasm] + H+ [periplasm] => Donepezil Metabolite M13 [cytosol] + H+ [cytosol]. Glucuronate transport in via proton symport Donepezil Metabolite M13, periplasmatic, no gene assigned.
- Donepezil Metabolite M14 [extracellular space] <=> Donepezil Metabolite M14 [periplasm]. Donepezil Metabolite M14 diffusion extracellular to periplasm, no gene assigned.
- Donepezil Metabolite M14 [periplasm] + H+ [periplasm] => Donepezil Metabolite M14 [cytosol] + H+ [cytosol]. Glucuronate transport in via proton symport Donepezil Metabolite M14, periplasmatic, no gene assigned.
- Donepezil Metabolite M9 [cytosol] => Donepezil Metabolite M9 [periplasm]. beta-glucuronidase reaction product export Donepezil Metabolite M9, periplasmatic, no gene assigned.
- Donepezil Metabolite M9 [extracellular space] <=> Donepezil Metabolite M9 [periplasm]. Donepezil Metabolite M9 diffusion extracellular to periplasm, no gene assigned.
- Etravarine Dihydroxylated Glucuronide [extracellular space] <=> Etravarine Dihydroxylated Glucuronide [periplasm]. Etravarine Dihydroxylated Glucuronide diffusion extracellular to periplasm, no gene assigned.
- Etravarine Dihydroxylated Glucuronide [periplasm] + H+ [periplasm] => Etravarine Dihydroxylated Glucuronide [cytosol] + H+ [cytosol]. Glucuronate transport in via proton symport Etravarine Dihydroxylated Glucuronide, periplasmatic, no gene assigned.
- Etravarine Dihydroxylated (M4, M5, M6) [cytosol] => Etravarine Dihydroxylated (M4, M5, M6) [periplasm]. beta-glucuronidase reaction product export Etravarine Dihydroxylated (M4  M5  M6), periplasmatic, no gene assigned.
- Etravarine Dihydroxylated (M4, M5, M6) [extracellular space] <=> Etravarine Dihydroxylated (M4, M5, M6) [periplasm]. Etravarine Dihydroxylated (M4, M5, M6) diffusion extracellular to periplasm, no gene assigned.
- Dihydroxyvoriconazole Glucuronide [extracellular space] <=> Dihydroxyvoriconazole Glucuronide [periplasm]. Dihydroxyvoriconazole Glucuronide diffusion extracellular to periplasm, no gene assigned.
- Dihydroxyvoriconazole Glucuronide [periplasm] + H+ [periplasm] => Dihydroxyvoriconazole Glucuronide [cytosol] + H+ [cytosol]. Glucuronate transport in via proton symport Dihydroxyvoriconazole Glucuronide, periplasmatic, no gene assigned.
- Dihydroxyvoriconazole [cytosol] => Dihydroxyvoriconazole [periplasm]. beta-glucuronidase reaction product export Dihydroxyvoriconazole, periplasmatic, no gene assigned.
- Dihydroxyvoriconazole [extracellular space] <=> Dihydroxyvoriconazole [periplasm]. Dihydroxyvoriconazole diffusion extracellular to periplasm, no gene assigned.
- 2-deoxy-D-ribose [extracellular space] <=> 2-deoxy-D-ribose [periplasm]. 2-deoxy-D-ribose diffusion extracellular to periplasm, no gene assigned.
- ATP [cytosol] + 2-deoxy-D-ribose [periplasm] + H2O [cytosol] => ADP [cytosol] + 2-deoxy-D-ribose [cytosol] + H+ [cytosol] + phosphate [cytosol]. Deoxyribose transport via ABC system, periplasmatic, no gene assigned.
- Deoxyuridine [extracellular space] <=> Deoxyuridine [periplasm]. Deoxyuridine diffusion extracellular to periplasm, no gene assigned.
- Deoxyuridine [periplasm] + H+ [periplasm] => Deoxyuridine [cytosol] + H+ [cytosol]. deoxyuridine transport in via proton symport, periplasmatic, no gene assigned.
- Dextrorphan O-Glucuronide [extracellular space] <=> Dextrorphan O-Glucuronide [periplasm]. Dextrorphan O-Glucuronide diffusion extracellular to periplasm, no gene assigned.
- Dextrorphan O-Glucuronide [periplasm] + H+ [periplasm] => Dextrorphan O-Glucuronide [cytosol] + H+ [cytosol]. Glucuronate transport in via proton symport Dextrorphan O-Glucuronide, periplasmatic, no gene assigned.
- Dextrorphan [cytosol] => Dextrorphan [periplasm]. beta-glucuronidase reaction product export Dextrorphan, periplasmatic, no gene assigned.
- Dextrorphan [extracellular space] <=> Dextrorphan [periplasm]. Dextrorphan diffusion extracellular to periplasm, no gene assigned.
- Efavirenz Glucuronide [extracellular space] <=> Efavirenz Glucuronide [periplasm]. Efavirenz Glucuronide diffusion extracellular to periplasm, no gene assigned.
- Efavirenz Glucuronide [periplasm] + H+ [periplasm] => Efavirenz Glucuronide [cytosol] + H+ [cytosol]. Glucuronate transport in via proton symport Efavirenz Glucuronide, periplasmatic, no gene assigned.
- Efavirenz [cytosol] => Efavirenz [periplasm]. beta-glucuronidase reaction product export Efavirenz, periplasmatic, no gene assigned.
- Efavirenz [extracellular space] <=> Efavirenz [periplasm]. Efavirenz diffusion extracellular to periplasm, no gene assigned.
- Eltrombopag Glucuronide (M2) [extracellular space] <=> Eltrombopag Glucuronide (M2) [periplasm]. Eltrombopag Glucuronide (M2) diffusion extracellular to periplasm, no gene assigned.
- Eltrombopag Glucuronide (M2) [periplasm] + H+ [periplasm] => Eltrombopag Glucuronide (M2) [cytosol] + H+ [cytosol]. Glucuronate transport in via proton symport Eltrombopag Glucuronide (M2), periplasmatic, no gene assigned.
- Eltrombopag M3 (Glucuronide Conjugate) [extracellular space] <=> Eltrombopag M3 (Glucuronide Conjugate) [periplasm]. Eltrombopag M3 (Glucuronide Conjugate) diffusion extracellular to periplasm, no gene assigned.
- Eltrombopag M3 (Glucuronide Conjugate) [periplasm] + H+ [periplasm] => Eltrombopag M3 (Glucuronide Conjugate) [cytosol] + H+ [cytosol]. Glucuronate transport in via proton symport Eltrombopag M3 (Glucuronide Conjugate), periplasmatic, no gene assigned.
- Eltrombopag M4 (Glucuronide Conjugate) [extracellular space] <=> Eltrombopag M4 (Glucuronide Conjugate) [periplasm]. Eltrombopag M4 (Glucuronide Conjugate) diffusion extracellular to periplasm, no gene assigned.
- Eltrombopag M4 (Glucuronide Conjugate) [periplasm] + H+ [periplasm] => Eltrombopag M4 (Glucuronide Conjugate) [cytosol] + H+ [cytosol]. Glucuronate transport in via proton symport Eltrombopag M4 (Glucuronide Conjugate), periplasmatic, no gene assigned.
- Eltrombopag [cytosol] => Eltrombopag [periplasm]. beta-glucuronidase reaction product export Eltrombopag, periplasmatic, no gene assigned.
- Eltrombopag [extracellular space] <=> Eltrombopag [periplasm]. Eltrombopag diffusion extracellular to periplasm, no gene assigned.
- 17beta-estradiol 3-glucosiduronic acid [extracellular space] <=> 17beta-estradiol 3-glucosiduronic acid [periplasm]. 17beta-estradiol 3-glucosiduronic acid diffusion extracellular to periplasm, no gene assigned.
- Estradiol c [cytosol] => Estradiol c [periplasm]. beta-glucuronidase reaction product export estradiol, periplasmatic, no gene assigned.
- Estradiol c [extracellular space] <=> Estradiol c [periplasm]. estradiol diffusion extracellular to periplasm, no gene assigned.
- 16-Glucuronide-estriol [extracellular space] <=> 16-Glucuronide-estriol [periplasm]. 16-Glucuronide-estriol diffusion extracellular to periplasm, no gene assigned.
- Estriol c [cytosol] => Estriol c [periplasm]. beta-glucuronidase reaction product export estriol, periplasmatic, no gene assigned.
- Estriol c [extracellular space] <=> Estriol c [periplasm]. estriol diffusion extracellular to periplasm, no gene assigned.
- estrone 3-glucosiduronic acid [extracellular space] <=> estrone 3-glucosiduronic acid [periplasm]. estrone 3-glucosiduronic acid diffusion extracellular to periplasm, no gene assigned.
- Estrone cytosol [extracellular space] <=> Estrone cytosol [periplasm]. estrone diffusion extracellular to periplasm, no gene assigned.
- Estrone cytosol [cytosol] => Estrone cytosol [periplasm]. beta-glucuronidase reaction product export estrone, periplasmatic, no gene assigned.
- Ethanolamine [extracellular space] <=> Ethanolamine [periplasm]. etha[c] diffusion extracellular to periplasm, no gene assigned.
- Ethanolamine [periplasm] + H+ [periplasm] => Ethanolamine [cytosol] + H+ [cytosol]. Ethanolamine transport in via proton symport, periplasmatic, no gene assigned.
- ethanesulfonate [extracellular space] <=> ethanesulfonate [periplasm]. ethanesulfonate diffusion extracellular to periplasm, no gene assigned.
- ATP [cytosol] + ethanesulfonate [periplasm] + H2O [cytosol] => ADP [cytosol] + ethanesulfonate [cytosol] + H+ [cytosol] + phosphate [cytosol]. ethanesulfonate transport via ABC system, periplasmatic, no gene assigned.
- Ethanol [extracellular space] <=> Ethanol [periplasm]. ethanol diffusion extracellular to periplasm, no gene assigned.
- Ethanol [periplasm] + H+ [periplasm] <=> Ethanol [cytosol] + H+ [cytosol]. ethanol reversible transport via proton symport, periplasmatic, no gene assigned.
- Ezetimibe Glucuronide [extracellular space] <=> Ezetimibe Glucuronide [periplasm]. Ezetimibe Glucuronide diffusion extracellular to periplasm, no gene assigned.
- Ezetimibe Glucuronide [periplasm] + H+ [periplasm] => Ezetimibe Glucuronide [cytosol] + H+ [cytosol]. Glucuronate transport in via proton symport Ezetimibe Glucuronide, periplasmatic, no gene assigned.
- Ezetimibe [cytosol] => Ezetimibe [periplasm]. beta-glucuronidase reaction product export Ezetimibe, periplasmatic, no gene assigned.
- Ezetimibe [extracellular space] <=> Ezetimibe [periplasm]. Ezetimibe diffusion extracellular to periplasm, no gene assigned.
- 5-Fluorocytosine [extracellular space] <=> 5-Fluorocytosine [periplasm]. 5-Fluorocytosine diffusion extracellular to periplasm, no gene assigned.
- 5-Fluorocytosine [periplasm] <=> 5-Fluorocytosine [cytosol]. 5-fluorocytosine transport via Faciliated Diffusion, periplasmatic, no gene assigned.
- Fe2+ [extracellular space] <=> Fe2+ [periplasm]. Fe2+ diffusion extracellular to periplasm, no gene assigned.
- ATP [cytosol] + Fe2+ [periplasm] + H2O [cytosol] => ADP [cytosol] + Fe2+ [cytosol] + H+ [cytosol] + phosphate [cytosol]. iron (II) transport via ABC system, periplasmatic, no gene assigned.
- Fe3+ [extracellular space] <=> Fe3+ [periplasm]. Fe3+ diffusion extracellular to periplasm, no gene assigned.
- ATP [cytosol] + Fe3+ [periplasm] + H2O [cytosol] => ADP [cytosol] + Fe3+ [cytosol] + H+ [cytosol] + phosphate [cytosol]. iron (III) transport via ABC system, periplasmatic (EC 3.6.3.30), no gene assigned.
- Fe3+ [periplasm] => Fe3+ [cytosol]. iron III transport, periplasmatic, no gene assigned.
- Ferrichrome [extracellular space] <=> Ferrichrome [periplasm]. Ferrichrome diffusion extracellular to periplasm, no gene assigned.
- ATP [cytosol] + Ferrichrome [periplasm] + H2O [cytosol] => ADP [cytosol] + Ferrichrome [cytosol] + H+ [cytosol] + phosphate [cytosol]. Ferrichrome transport via ABC module, periplasmatic (EC 3.6.3.34), no gene assigned.
- Formate [extracellular space] <=> Formate [periplasm]. Formate diffusion extracellular to periplasm, no gene assigned.
- Formate [periplasm] <=> Formate [cytosol]. formate transport via diffusion, periplasmatic, no gene assigned.
- D-Fructose [extracellular space] <=> D-Fructose [periplasm]. D-Fructose diffusion extracellular to periplasm, no gene assigned.
- D-Fructose [periplasm] + Phosphoenolpyruvate [cytosol] => D-Fructose 1-phosphate [cytosol] + Pyruvate [cytosol]. D-fructose transport via PEP:Pyr PTS, periplasmatic, no gene assigned.
- L-Fucose 1-phosphate [extracellular space] <=> L-Fucose 1-phosphate [periplasm]. L-Fucose 1-phosphate diffusion extracellular to periplasm, no gene assigned.
- L-Fucose 1-phosphate [periplasm] + 2 phosphate [cytosol] <=> L-Fucose 1-phosphate [cytosol] + 2 phosphate [periplasm]. Fucose 1-phosphate transport via phosphate antiport, periplasmatic, no gene assigned.
- L-fucose [extracellular space] <=> L-fucose [periplasm]. L-fucose diffusion extracellular to periplasm, no gene assigned.
- 2 L-fucose [periplasm] + H+ [periplasm] <=> 2 L-fucose [cytosol] + H+ [cytosol]. L-fucose transport via proton symport (2 per proton), periplasmatic, no gene assigned.
- Fumarate [extracellular space] <=> Fumarate [periplasm]. Fumarate diffusion extracellular to periplasm, no gene assigned.
- Fumarate [periplasm] + H+ [periplasm] <=> Fumarate [cytosol] + H+ [cytosol]. fumarate reversible transport via symport, periplasmatic, no gene assigned.
- fluvstatin-glucuronide [extracellular space] <=> fluvstatin-glucuronide [periplasm]. fluvstatin-glucuronide diffusion extracellular to periplasm, no gene assigned.
- fluvstatin-glucuronide [periplasm] + H+ [periplasm] => fluvstatin-glucuronide [cytosol] + H+ [cytosol]. Glucuronate transport in via proton symport fluvstatin-glucuronide, periplasmatic, no gene assigned.
- des-isopropyl-dihydro-fluvastatin-tetranor-glucuronide [extracellular space] <=> des-isopropyl-dihydro-fluvastatin-tetranor-glucuronide [periplasm]. des-isopropyl-dihydro-fluvastatin-tetranor-glucuronide diffusion extracellular to periplasm, no gene assigned.
- des-isopropyl-dihydro-fluvastatin-tetranor-glucuronide [periplasm] + H+ [periplasm] => des-isopropyl-dihydro-fluvastatin-tetranor-glucuronide [cytosol] + H+ [cytosol]. Glucuronate transport in via proton symport des-isopropyl-dihydro-fluvastatin-tetranor-glucuronide, periplasmatic, no gene assigned.
- des-isopropyl-dihydro-fluvastatin-tetranor [cytosol] => des-isopropyl-dihydro-fluvastatin-tetranor [periplasm]. beta-glucuronidase reaction product export des-isopropyl-dihydro-fluvastatin-tetranor, periplasmatic, no gene assigned.
- des-isopropyl-dihydro-fluvastatin-tetranor [extracellular space] <=> des-isopropyl-dihydro-fluvastatin-tetranor [periplasm]. des-isopropyl-dihydro-fluvastatin-tetranor diffusion extracellular to periplasm, no gene assigned.
- fluvastatin [cytosol] => fluvastatin [periplasm]. beta-glucuronidase reaction product export fluvastatin, periplasmatic, no gene assigned.
- fluvastatin [extracellular space] <=> fluvastatin [periplasm]. fluvastatin diffusion extracellular to periplasm, no gene assigned.
- D-Glucose 6-phosphate [extracellular space] <=> D-Glucose 6-phosphate [periplasm]. D-Glucose 6-phosphate diffusion extracellular to periplasm, no gene assigned.
- D-Glucose 6-phosphate [periplasm] + 2 phosphate [cytosol] => D-Glucose 6-phosphate [cytosol] + 2 phosphate [periplasm]. Glucose-6-phosphate transport via phosphate antiport, periplasmatic, no gene assigned.
- D-Galactonate [extracellular space] <=> D-Galactonate [periplasm]. D-Galactonate diffusion extracellular to periplasm, no gene assigned.
- D-Galactonate [periplasm] + H+ [periplasm] <=> D-Galactonate [cytosol] + H+ [cytosol]. D-galactonate transport via proton symport, reversible, periplasmatic, no gene assigned.
- D-Galactarate [extracellular space] <=> D-Galactarate [periplasm]. D-Galactarate diffusion extracellular to periplasm, no gene assigned.
- D-Galactarate [periplasm] + H+ [periplasm] <=> D-Galactarate [cytosol] + H+ [cytosol]. galactarate transport in via proton symport, periplasmatic, no gene assigned.
- galactitol [extracellular space] <=> galactitol [periplasm]. galactitol diffusion extracellular to periplasm, no gene assigned.
- galactitol [periplasm] + Phosphoenolpyruvate [cytosol] => Galactitol 1-phosphate [cytosol] + Pyruvate [cytosol]. Galactitol transport via PEP:Pyr PTS, periplasmatic, no gene assigned.
- D-Galacturonate [cytosol] + H+ [cytosol] <=> D-Galacturonate [periplasm] + H+ [periplasm]. galacturonate transport in via proton symport, periplasmatic, no gene assigned.
- D-Galacturonate [extracellular space] <=> D-Galacturonate [periplasm]. D-Galacturonate diffusion extracellular to periplasm, no gene assigned.
- D-Galactose [extracellular space] <=> D-Galactose [periplasm]. D-Galactose diffusion extracellular to periplasm, no gene assigned.
- ATP [cytosol] + D-Galactose [periplasm] + H2O [cytosol] => ADP [cytosol] + D-Galactose [cytosol] + H+ [cytosol] + phosphate [cytosol]. D-galactose transport via ABC system, periplasmatic (EC 3.6.3.17), no gene assigned.
- D-Galactose [periplasm] <=> D-Galactose [cytosol]. Galactose Transport (Uniport), periplasmatic, no gene assigned.
- D-Galactose [periplasm] + 2 H+ [periplasm] => D-Galactose [cytosol] + 2 H+ [cytosol]. D-Galactose Transport via Proton Symport, periplasmatic, no gene assigned.
- D-Glucosamine [extracellular space] <=> D-Glucosamine [periplasm]. D-Glucosamine diffusion extracellular to periplasm, no gene assigned.
- D-Glucosamine [periplasm] + H+ [periplasm] <=> D-Glucosamine [cytosol] + H+ [cytosol]. glucosamine transport (proton symport), periplasmatic, no gene assigned.
- gamma-butyrobetaine [cytosol] => gamma-butyrobetaine [periplasm]. gamma-butyrobetaine transport, periplasmatic, no gene assigned.
- glucuronide-conjugate of 3-methoxy-acetaminophen [extracellular space] <=> glucuronide-conjugate of 3-methoxy-acetaminophen [periplasm]. glucuronide-conjugate of 3-methoxy-acetaminophen diffusion extracellular to periplasm, no gene assigned.
- glucuronide-conjugate of 3-methoxy-acetaminophen [periplasm] + H+ [periplasm] => glucuronide-conjugate of 3-methoxy-acetaminophen [cytosol] + H+ [cytosol]. Glucuronate transport in via proton symport glucuronide-conjugate of 3-methoxy-acetaminophen, periplasmatic, no gene assigned.
- D-gluconate [extracellular space] <=> D-gluconate [periplasm]. D-gluconate diffusion extracellular to periplasm, no gene assigned.
- D-gluconate [periplasm] + H+ [periplasm] <=> D-gluconate [cytosol] + H+ [cytosol]. D-gluconate transport via proton symport, reversible, periplasmatic, no gene assigned.
- D-glucarate(2-) [extracellular space] <=> D-glucarate(2-) [periplasm]. D-glucarate(2-) diffusion extracellular to periplasm, no gene assigned.
- D-glucarate(2-) [periplasm] + H+ [periplasm] <=> D-glucarate(2-) [cytosol] + H+ [cytosol]. glucarate transport in via proton symport, periplasmatic, no gene assigned.
- D-glucuronate [extracellular space] <=> D-glucuronate [periplasm]. D-glucuronate diffusion extracellular to periplasm, no gene assigned.
- D-glucuronate [periplasm] + H+ [periplasm] <=> D-glucuronate [cytosol] + H+ [cytosol]. glucuronate transport in via proton symport, periplasmatic, no gene assigned.
- D-glucose [extracellular space] <=> D-glucose [periplasm]. D-glucose diffusion extracellular to periplasm, no gene assigned.
- ATP [cytosol] + D-glucose [periplasm] + H2O [cytosol] => ADP [cytosol] + D-glucose [cytosol] + H+ [cytosol] + phosphate [cytosol]. D-glucose transport via ABC system, periplasmatic (EC 3.6.3.17), no gene assigned.
- D-glucose [periplasm] + Phosphoenolpyruvate [cytosol] => D-Glucose 6-phosphate [cytosol] + Pyruvate [cytosol]. D-glucose transport via PEP:Pyr PTS, periplasmatic, no gene assigned.
- L-glutamine [extracellular space] <=> L-glutamine [periplasm]. L-glutamine diffusion extracellular to periplasm, no gene assigned.
- Galantamine Glucuronide [extracellular space] <=> Galantamine Glucuronide [periplasm]. Galantamine Glucuronide diffusion extracellular to periplasm, no gene assigned.
- Galantamine Glucuronide [periplasm] + H+ [periplasm] => Galantamine Glucuronide [cytosol] + H+ [cytosol]. Glucuronate transport in via proton symport Galantamine Glucuronide, periplasmatic, no gene assigned.
- Galantamine [cytosol] => Galantamine [periplasm]. beta-glucuronidase reaction product export Galantamine, periplasmatic, no gene assigned.
- Galantamine [extracellular space] <=> Galantamine [periplasm]. Galantamine diffusion extracellular to periplasm, no gene assigned.
- L-glutamate [extracellular space] <=> L-glutamate [periplasm]. L-glutamate diffusion extracellular to periplasm, no gene assigned.
- ATP [cytosol] + L-glutamate [periplasm] + H2O [cytosol] => ADP [cytosol] + L-glutamate [cytosol] + H+ [cytosol] + phosphate [cytosol]. L-glutamate transport via ABC system, periplasmatic (EC 3.6.3.21), no gene assigned.
- L-glutamate [periplasm] + H+ [periplasm] <=> L-glutamate [cytosol] + H+ [cytosol]. L-glutamate transport via proton symport, reversible, periplasmatic, no gene assigned.
- L-glutamate [periplasm] + Sodium [periplasm] => L-glutamate [cytosol] + Sodium [cytosol]. Major Facilitator (Mfs) Tcdb:2.A.18.6.3, periplasmatic, no gene assigned.
- Glycyl-L-asparagine [extracellular space] <=> Glycyl-L-asparagine [periplasm]. Glycyl-L-asparagine diffusion extracellular to periplasm, no gene assigned.
- ATP [cytosol] + Glycyl-L-asparagine [periplasm] + H2O [cytosol] => ADP [cytosol] + Glycyl-L-asparagine [cytosol] + H+ [cytosol] + phosphate [cytosol]. Glycyl-L-asparagine transport via ABC system, periplasmatic, no gene assigned.
- Glycyl-L-aspartate [extracellular space] <=> Glycyl-L-aspartate [periplasm]. Glycyl-L-aspartate diffusion extracellular to periplasm, no gene assigned.
- ATP [cytosol] + Glycyl-L-aspartate [periplasm] + H2O [cytosol] => ADP [cytosol] + Glycyl-L-aspartate [cytosol] + H+ [cytosol] + phosphate [cytosol]. Glycyl-L-aspartate transport via ABC system, periplasmatic, no gene assigned.
- glycine betaine [extracellular space] <=> glycine betaine [periplasm]. glycine betaine diffusion extracellular to periplasm, no gene assigned.
- ATP [cytosol] + glycine betaine [periplasm] + H2O [cytosol] => ADP [cytosol] + glycine betaine [cytosol] + H+ [cytosol] + phosphate [cytosol]. Glycine betaine transport via ABC system, periplasmatic, no gene assigned.
- glycine betaine [periplasm] + H+ [periplasm] <=> glycine betaine [cytosol] + H+ [cytosol]. Glycine betaine transport via proton symport, reversible, periplasmatic, no gene assigned.
- Glycerol 3-phosphate [extracellular space] <=> Glycerol 3-phosphate [periplasm]. Glycerol 3-phosphate diffusion extracellular to periplasm, no gene assigned.
- ATP [cytosol] + Glycerol 3-phosphate [periplasm] + H2O [cytosol] => ADP [cytosol] + Glycerol 3-phosphate [cytosol] + H+ [cytosol] + phosphate [cytosol]. sn-Glycerol 3-phosphate transport via ABC system, periplasmatic (EC 3.6.3.20), no gene assigned.
- Glycerol 3-phosphate [periplasm] + H+ [periplasm] <=> Glycerol 3-phosphate [cytosol] + H+ [cytosol]. glycerol-3-phosphate transport in via proton symport, periplasmatic, no gene assigned.
- Gly-Cys [extracellular space] <=> Gly-Cys [periplasm]. Gly-Cys diffusion extracellular to periplasm, no gene assigned.
- ATP [cytosol] + Gly-Cys [periplasm] + H2O [cytosol] => ADP [cytosol] + Gly-Cys [cytosol] + H+ [cytosol] + phosphate [cytosol]. Gly-Cys ABC transporter, periplasmatic, no gene assigned.
- Glycerol [extracellular space] <=> Glycerol [periplasm]. Glycerol diffusion extracellular to periplasm, no gene assigned.
- Glycerol [cytosol] <=> Glycerol [periplasm]. Glycerol Transport via Channel, periplasmatic, no gene assigned.

Subsystem: Transport, periplasmatic